One subsystem of PanModel (Yeast-Species-GEMs, pan), a genome-scale metabolic model of Saccharomyces cerevisiae S288C: 18 reactions and 42 genes.

- ADP + GTP + H+ → P1-(5'-adenosyl),P4-(5'-guanosyl) tetraphosphate + phosphate in the cytoplasm. ATP adenylyltransferase (EC 2.7.7.5, 2.7.7.53), encoded by APA2 [YDR530C].
- GDP + GTP + H+ → P(1),P(4)-bis(5'-guanosyl) tetraphosphate + phosphate in the cytoplasm. ATP adenylyltransferase (EC 2.7.7.5, 2.7.7.53), encoded by APA2 [YDR530C].
- methanethiol + O-acetyl-L-homoserine → acetate + H+ + L-methionine in the cytoplasm. O-acetylhomoserine (thiol)-lyase (EC 2.5.1.47, 2.5.1.49), encoded by MET17 [YLR303W].
- ATP + H+ + sulphate → 5'-adenylyl sulfate + diphosphate in the cytoplasm. sulfate adenylyltransferase (EC 2.7.7.4), encoded by MET3 [YJR010W].
- 5'-adenylyl sulfate + ATP → 3'-phospho-5'-adenylyl sulfate + ADP + H+ in the cytoplasm. adenylyl-sulfate kinase (EC 2.7.1.25), encoded by MET14 [YKL001C].
- 3'-phospho-5'-adenylyl sulfate + TRX1 → adenosine 3',5'-bismonophosphate + 2 H+ + sulphite + TRX1 disulphide in the cytoplasm. phosphoadenylyl-sulfate reductase (thioredoxin) (EC 1.8.4.8), encoded by TRX2 [YGR209C] and MET16 [YPR167C].
- adenosine 3',5'-bismonophosphate + H2O → AMP + phosphate in the cytoplasm. 3',5'-bisphosphate nucleotidase (EC 3.1.3.7), encoded by MET22 [YOL064C].
- 5 H+ + 3 NADPH + sulphite → 3 H2O + hydrogen sulfide + 3 NADP(+) in the cytoplasm. sulfite reductase (NADPH2) (EC 1.8.1.2), encoded by MET10 [YFR030W] and MET5 [YJR137C].
- hydrogen sulfide + O-acetyl-L-serine → acetate + H+ + L-cysteine in the cytoplasm. cysteine synthase (EC 2.5.1.47, 2.5.1.49), encoded by MET17 [YLR303W].
- L-cysteine + O-acetyl-L-homoserine → acetate + H+ + L-cystathionine in the cytoplasm. cystathionine gamma-synthase (EC 2.5.1.48), encoded by YML082W.
- hydrogen sulfide + O-acetyl-L-homoserine → acetate + H+ + L-homocysteine in the cytoplasm. O-acetylhomoserine (thiol)-lyase (EC 2.5.1.47, 2.5.1.49), encoded by MET17 [YLR303W].
- ADP + H+ + sulphate → 5'-adenylyl sulfate + phosphate in the cytoplasm. sulfate adenylyltransferase (ADP) (EC 2.7.7.5, 2.7.7.53), encoded by APA2 [YDR530C].
- (R)-lactate [cytoplasm] + 2 ferricytochrome c [mitochondrion] → 2 ferrocytochrome c [mitochondrion] + pyruvate [cytoplasm]. (R)-lactate:ferricytochrome-c 2-oxidoreductase (EC 1.1.2.4, 1.1.99.-), encoded by (DLD1 [YDL174C] and CYC7 [YEL039C]) or (CYC7 [YEL039C] and DLD2 [YDL178W]).
- 2 ferrocytochrome c + hydrogen peroxide → 2 ferricytochrome c + 2 H2O in the mitochondrion. ferrocytochrome-c:hydrogen-peroxide oxidoreductase (EC 1.11.1.5), encoded by CYC7 [YEL039C] and CCP1 [YKR066C].
- (R)-lactate + 2 ferricytochrome c → 2 ferrocytochrome c + pyruvate in the mitochondrion. (R)-lactate:ferricytochrome-c 2-oxidoreductase (EC 1.1.2.4, 1.1.99.-), encoded by DLD2 [YDL178W] and CYC7 [YEL039C].
- ferrocytochrome c [mitochondrion] + 1.266 H+ [mitochondrion] + 0.25 oxygen [mitochondrion] → ferricytochrome c [mitochondrion] + 0.633 H+ [cytoplasm] + 0.5 H2O [mitochondrion]. ferrocytochrome-c:oxygen oxidoreductase (EC 1.9.3.1), encoded by (COX1 [Q0045] and COX2 [Q0250] and COX3 [Q0275] and COX9 [YDL067C] and CYC7 [YEL039C] and COX4 [YGL187C] and COX13 [YGL191W] and COX6 [YHR051W] and COX5A [YNL052W] and RIC1 [YLR039C] and COX8 [YLR395C] and COX7 [YMR256C]) or (COX1 [Q0045] and COX2 [Q0250] and COX3 [Q0275] and COX9 [YDL067C] and COX23 [YHR116W] and COX20 [YDR231C] and COX18 [YGR062C] and YCR087C-A and COX11 [YPL132W] and COX19 [YLL018C-A]).
- (S)-lactate [cytoplasm] + 2 ferricytochrome c [mitochondrion] → 2 ferrocytochrome c [mitochondrion] + pyruvate [cytoplasm]. (S)-lactate:ferricytochrome-c 2-oxidoreductase (EC 1.1.2.3), encoded by CYC7 [YEL039C] and CYB2 [YML054C].
- 2 ferricytochrome c [mitochondrion] + 1.266 H+ [mitochondrion] + ubiquinol-6 [mitochondrion] → 2 ferrocytochrome c [mitochondrion] + 2.532 H+ [cytoplasm] + ubiquinone-6 [mitochondrion]. ubiquinol:ferricytochrome c reductase (EC 1.10.2.2), encoded by BI3 [Q0115] and COR1 [YBL045C] and QCR7 [YDR529C] and RIP1 [YEL024W] and CYC7 [YEL039C] and QCR6 [YFR033C] and QCR9 [YGR183C] and QCR10 [YHR001W-A] and QCR8 [YJL166W] and CYT1 [YOR065W] and QCR2 [YPR191W].

Subsystem: Sulfur metabolism